Protein biosynthesis > organelle machinery > translation initiation > initiation factor (IF-2)
Ceratophyllum demersum, MapMan bin assignment (PLAZA 5.0)

Identifier: 17.7.3.3
Parent bin: Protein biosynthesis > organelle machinery > translation initiation

Genes assigned to this bin (3):
- CDE01G0811
- CDE03G0137
- CDE06G2115
